Isopentenyl diphosphate biosynthesis via DXP pathway in Helicobacter canadensis MIT 98-5491

Class: Isoprenoid biosynthesis. Proteins placed by automatic annotation (unreviewed entries).

Sub-pathway: isopentenyl diphosphate from 1-deoxy-D-xylulose 5-phosphate
Step 1 of 6: 1-deoxy-D-xylulose-5-phosphate reductoisomerase (EC 1.1.1.267). Genes: dxr (HCAN_0267, C5ZVL9)
  2-C-methyl-D-erythritol 4-phosphate + NADP(+) = 1-deoxy-D-xylulose 5-phosphate + NADPH + H(+) [RHEA:13717]
Step 4 of 6: 2-C-methyl-D-erythritol 2,4-cyclodiphosphate synthase (EC 4.6.1.12); 2-C-methyl-D-erythritol 4-phosphate cytidylyltransferase (EC 2.7.7.60). Genes: ispDF (HCAN_0963, C5ZX09)
  4-CDP-2-C-methyl-D-erythritol 2-phosphate = 2-C-methyl-D-erythritol 2,4-cyclic diphosphate + CMP [RHEA:23864]
  2-C-methyl-D-erythritol 4-phosphate + CTP + H(+) = 4-CDP-2-C-methyl-D-erythritol + diphosphate [RHEA:13429]
Step 5 of 6: (E)-4-hydroxy-3-methylbut-2-enyl-diphosphate synthase (flavodoxin) (EC 1.17.7.3). Genes: gcpE (HCAN_1418, C5ZYA5)
  (2E)-4-hydroxy-3-methylbut-2-enyl diphosphate + oxidized [flavodoxin] + H2O + 2 H(+) = 2-C-methyl-D-erythritol 2,4-cyclic diphosphate + reduced [flavodoxin] [RHEA:43604]
Step 6 of 6: 4-hydroxy-3-methylbut-2-enyl diphosphate reductase (EC 1.17.7.4). Genes: ispH (HCAN_0619, C5ZZ78)
  dimethylallyl diphosphate + 2 oxidized [2Fe-2S]-[ferredoxin] + H2O = (2E)-4-hydroxy-3-methylbut-2-enyl diphosphate + 2 reduced [2Fe-2S]-[ferredoxin] + 2 H(+) [RHEA:24825]
  isopentenyl diphosphate + 2 oxidized [2Fe-2S]-[ferredoxin] + H2O = (2E)-4-hydroxy-3-methylbut-2-enyl diphosphate + 2 reduced [2Fe-2S]-[ferredoxin] + 2 H(+) [RHEA:24488]
